Pentose phosphate pathway in Gemmobacter aquarius HYN0069

Genome GCF_003060865.1 (Alphaproteobacteria); 6 of 8 orthologous groups present.

- Zwf, Glucose-6-phosphate dehydrogenase (COG0364; EC 1.1.1.49): HYN69_RS08820 (WP_108435416.1, 484 aa)
  D-glucose 6-phosphate + NADP(+) = 6-phospho-D-glucono-1,5-lactone + NADPH + H(+)
- Pgl, 6-phosphogluconolactonase (COG0363; EC 3.1.1.31): HYN69_RS08815 (WP_108435415.1, 223 aa)
  6-phospho-D-glucono-1,5-lactone + H2O = 6-phospho-D-gluconate + H(+)
- Rpe, Ribulose-5-phosphate 3-epimerase (COG0036; EC 5.1.3.1): HYN69_RS00500 (WP_108434011.1, 231 aa), HYN69_RS08210 (WP_108435316.1, 233 aa)
  D-ribulose 5-phosphate = D-xylulose 5-phosphate
- RpiA, Ribose 5-phosphate isomerase A (COG0120; EC 5.3.1.6): HYN69_RS03905 (WP_108434585.1, 261 aa)
  aldehydo-D-ribose 5-phosphate = D-ribulose 5-phosphate
- TktA, Transketolase (COG0021; EC 2.2.1.1): HYN69_RS07840 (WP_108437089.1, 671 aa)
  D-sedoheptulose 7-phosphate + D-glyceraldehyde 3-phosphate = aldehydo-D-ribose 5-phosphate + D-xylulose 5-phosphate
- TalB, Transaldolase (COG0176; EC 2.2.1.2): HYN69_RS03225 (WP_108434468.1, 217 aa)
  D-sedoheptulose 7-phosphate + D-glyceraldehyde 3-phosphate = D-erythrose 4-phosphate + beta-D-fructose 6-phosphate
Not found in this genome: Gnd (COG0362), RpiB (COG0698)
